Target: Akirin2
Organism: Rattus norvegicus (translated from human by orthology)
Identifier: Q25C79
Protein name: Akirin-2

Regulation collected from pathway and interaction resources:
- Signalling regulators without a cited paper, each acts on Akirin2: Cdk2 [HPRD, PhosphoSite, iPTMnet, phosphoELM]
- A0A0G2JSI8 regulates transcription of Akirin2 [HTRIdb; PMID 20610535]
- Foxp3 regulates transcription of Akirin2 [HTRIdb; PMID 20554955]
- Phosphorylation at Ser18 by Cdk2 [HPRD, PhosphoSite, phosphoELM]
- Phosphorylation at Ser21 by Cdk2 [HPRD, PhosphoSite, phosphoELM]
- Binding partners, no direction known: Akirin2 [HINT, HuRI; PMID 34711951]; Lnx1 [HPRD, SPIKE; PMID 16189514, 16713569]; Spg21 [HINT, HPRD, HuRI, IntAct, SPIKE; PMID 33961781, 16189514, 31515488, 32296183]